Organism: Oropetium thomaeum
Source: MapMan bin assignment (PLAZA 5.0)

Genes assigned to this bin (1):
- Ot_Chr2_g15628

MapMan bin: Coenzyme metabolism > molybdenum cofactor biosynthesis > modification > molybdopterin sulfurase (ABA3)
Identifier: 7.1.4.1
Parent bin: Coenzyme metabolism > molybdenum cofactor biosynthesis > modification
